Osmoregulated periplasmic glucan (OPG) biosynthesis in Leptospira jelokensis

Class: Glycan metabolism. Proteins placed by automatic annotation (unreviewed entries).

Other members. Genes: EHQ62_00240 (A0A4Z1A4Y7)
